RNA processing > RNA splicing > spliceosome-associated non-snRNP factors > SR30/34 splicing factor
Arabidopsis thaliana, MapMan bin assignment (Mercator4 X4, Ensembl Plants 39)

Identifier: 16.4.6.1
Parent bin: RNA processing > RNA splicing > spliceosome-associated non-snRNP factors

Genes assigned to this bin (4):
SR30, SR34a, SR34, SR34b
